One subsystem of EMBL GEMs Brevibacterium linens BS258, a genome-scale metabolic model of Brevibacterium linens BS258: 7 reactions and 11 genes.
The model file names no subsystems; reactions are grouped by the subsystem or pathway that their identifiers have in BiGG, VMH, KEGG or MetaCyc, so a group may be only a fragment of its pathway.

1. Alanine racemase, EC 5.1.1.1
   L-Alanine <-> D-Alanine  (cytosol)
   Genes: WP_062862111.1

2. D-Amino acid dehydrogenase, EC 1.4.99.1
   D-Alanine + Flavin adenine dinucleotide oxidized + H2O -> Flavin adenine dinucleotide reduced + Ammonium + Pyruvate  (cytosol)
   Genes: WP_062862490.1

3. L-alanine transaminase, EC 2.6.1.2
   2-Oxoglutarate + L-Alanine <-> L-Glutamate + Pyruvate  (cytosol)
   Genes: WP_062242099.1 or WP_062860347.1 or WP_062860606.1 or WP_062860611.1 or WP_062860852.1

4. Aspartate transaminase, EC 2.6.1.1
   2-Oxoglutarate + L-Aspartate <-> L-Glutamate + Oxaloacetate  (cytosol)
   Genes: WP_062860347.1 or WP_062860611.1 or WP_062860852.1 or WP_062862623.1

5. L-asparaginase, EC 3.5.1.38
   L-Asparagine + H2O -> L-Aspartate + Ammonium  (cytosol)
   Genes: WP_062862538.1

6. L-aspartate oxidase, EC 1.4.3.2
   L-Aspartate + H2O + O2 -> Hydrogen peroxide + Ammonium + Oxaloacetate  (cytosol)
   Genes: WP_062862149.1

7. L-aspartase, EC 4.3.1.1
   L-Aspartate -> Fumarate + Ammonium  (cytosol)
   Genes: WP_082819233.1

Genes: WP_062862111.1, WP_062242099.1, WP_062860347.1, WP_062860606.1, WP_062860611.1, WP_062860852.1, WP_062862538.1, WP_062862149.1, WP_082819233.1, WP_062862623.1, WP_062862490.1

Subsystem: Alanine and Aspartate Metabolism